Organism: Pisum sativum
Source: MapMan bin assignment (PLAZA 5.0)

Genes assigned to this bin (1):
- Psat7g081120

MapMan bin: Protein biosynthesis > translation elongation > eEF5 poly-P/G elongation factor activity > regulatory eEF5 hypusination > deoxyhypusine synthase
Identifier: 17.5.3.2.1
Parent bin: Protein biosynthesis > translation elongation > eEF5 poly-P/G elongation factor activity > regulatory eEF5 hypusination
